Protein homeostasis > ubiquitin-proteasome system > N-degron pathways > Pro/N-degron pathway > GID ubiquitination complex > component RanBPM/GID1
Arabidopsis thaliana, MapMan bin assignment (PLAZA 5.0)

Identifier: 19.2.1.3.1.1
Parent bin: Protein homeostasis > ubiquitin-proteasome system > N-degron pathways > Pro/N-degron pathway > GID ubiquitination complex

Genes assigned to this bin (5):
AT4G09200, AT4G09250, AT4G09310, AT4G09340, RanBPM
